L-methionine biosynthesis via de novo pathway in Methylocystis hirsuta

Class: Amino-acid biosynthesis. Proteins placed by automatic annotation (unreviewed entries).

Sub-pathway: L-homocysteine from O-succinyl-L-homoserine
Step 1 of 1. Genes: metZ (D1O30_13200, A0A3M9XQ10)
  O-succinyl-L-homoserine + hydrogen sulfide = L-homocysteine + succinate [RHEA:27826]

Sub-pathway: L-homoserine from L-aspartate
Step 1 of 3: aspartate kinase (EC 2.7.2.4). Genes: D1O30_12320 (A0A3M9XRI2)
  L-aspartate + ATP = 4-phospho-L-aspartate + ADP [RHEA:23776]
Step 2 of 3: aspartate-semialdehyde dehydrogenase (EC 1.2.1.11). Genes: asd (D1O30_07600, A0A3M9XPA3)
  L-aspartate 4-semialdehyde + phosphate + NADP(+) = 4-phospho-L-aspartate + NADPH + H(+) [RHEA:24284]

Sub-pathway: L-methionine from L-homocysteine (MetH route)
Step 1 of 1: methionine synthase (EC 2.1.1.13). Genes: D1O30_01875 (A0A3M9XLL5)
  (6S)-5-methyl-5,6,7,8-tetrahydrofolate + L-homocysteine = (6S)-5,6,7,8-tetrahydrofolate + L-methionine [RHEA:11172]

Sub-pathway: O-acetyl-L-homoserine from L-homoserine
Step 1 of 1: homoserine O-acetyltransferase (EC 2.3.1.31). Genes: metXA (D1O30_00830, A0A3M9XK45)
  L-homoserine + acetyl-CoA = O-acetyl-L-homoserine + CoA [RHEA:13701]

Not placed at a step:
Other members. Genes: D1O30_11230 (A0A3M9XPX6)
